Cell wall organisation > cutin and suberin > cuticular lipid formation > alkane-forming pathway > CER1-CER3 alkane-forming complex > aldehyde-generating component CER3
Capsicum annuum, MapMan bin assignment (PLAZA 5.0)

Identifier: 21.9.1.7.1.2
Parent bin: Cell wall organisation > cutin and suberin > cuticular lipid formation > alkane-forming pathway > CER1-CER3 alkane-forming complex

Genes assigned to this bin (3):
- CAN.G1008.20
- CAN.G505.1
- CAN.G551.5
